Organism: Kribbella turkmenica. Proteins placed by automatic annotation (unreviewed entries).

Member: phenylacetate--CoA ligase (EC 6.2.1.30). Genes: paaF (E1218_23575, A0A4R4WR73)
  2-phenylacetate + ATP + CoA = phenylacetyl-CoA + AMP + diphosphate [RHEA:20956]

Pathway: phenylacetate degradation (aromatic compound metabolism) in Kribbella turkmenica.
